Tryptophan biosynthesis

Organism: Corchorus olitorius
Source: Plant Reactome R-COL-1119494; GO: L-tryptophan biosynthetic process (GO:0000162)

Inferred computationally, by protein orthology, from the curated rice pathway; names of forms and residue numbers follow that pathway's proteins.

Part of: Amino acid biosynthesis

Steps in order:

1. Anthranilate synthase
Equation: L-Gln + chorismate -> L-Glu + PYR + anthranilate
Location: chloroplast
Catalyst: anthranilate synthase, anthranilate synthase activity (EC 4.1.3.27)
Where:
  L-Gln = L-glutamine zwitterion
  chorismate = chorismic acid
  L-Glu = L-glutamate(1-)
  PYR = pyruvate
  anthranilate = anthranilic acid
  anthranilate synthase = complex of A0A1R3IF68, A0A1R3HQH4
Leads to: step 2

2. Anthranilate phosphoribosyltransferase
Equation: PRPP + anthranilate -> N-(5'-phosphoribosyl)-anthranilate + PPi
Location: chloroplast
Catalyst: anthranilate phosphoribosyltransferase, anthranilate phosphoribosyltransferase activity (EC 2.4.2.18)
Where:
  PRPP = 5-O-phosphono-alpha-D-ribofuranosyl diphosphate
  N-(5'-phosphoribosyl)-anthranilate = N-(5-phospho-beta-D-ribosyl)anthranilic acid
  anthranilate phosphoribosyltransferase = any of A0A1R3IC36, A0A1R3HB78
Leads to: step 3

3. Phosphoribosylanthranilate isomerase
Equation: N-(5'-phosphoribosyl)-anthranilate -> 1-(o-carboxyphenylamino)-1'-deoxyribulose-5'-phosphate
Location: chloroplast
Catalyst: A0A1R3I081, phosphoribosylanthranilate isomerase activity (EC 5.3.1.24)
Where:
  1-(o-carboxyphenylamino)-1'-deoxyribulose-5'-phosphate = 1-(2-carboxyphenylamino)-1-deoxy-D-ribulose 5-phosphate
Leads to: step 4

4. indole-3-glycerol-phosphate synthase
Equation: 1-(o-carboxyphenylamino)-1'-deoxyribulose-5'-phosphate -> CO2 + H2O + indole-3-glycerol-phosphate
Location: chloroplast
Catalyst: A0A1R3J496, indole-3-glycerol-phosphate synthase activity (EC 4.1.1.48)
Where:
  indole-3-glycerol-phosphate = 1-C-(indol-3-yl)glycerol 3-phosphate
Leads to: step 5

5. Indole-3-glycerol-phosphate lyase
Equation: indole-3-glycerol-phosphate -> D-glyceraldehyde-3-phosphate + indole
Location: chloroplast
Catalyst: tryptophan synthase, indole-3-glycerol-phosphate lyase activity (EC 4.1.2.8)
Where:
  D-glyceraldehyde-3-phosphate = glyceraldehyde 3-phosphate
  indole = 1H-indole
  tryptophan synthase = complex of A0A1R3KP28, A0A1R3FW27
Leads to: step 6

6. Tryptophan synthase
Equation: L-Ser + indole -> H2O + L-Trp
Location: chloroplast
Catalyst: tryptophan synthase, tryptophan synthase activity (EC 4.2.1.20)
Where:
  L-Ser = L-serine zwitterion
  L-Trp = L-tryptophan zwitterion

Members (8): A0A1R3FW27, A0A1R3HB78, A0A1R3HQH4, A0A1R3I081, A0A1R3IC36, A0A1R3IF68, A0A1R3J496, A0A1R3KP28